# Protein biosynthesis > organelle machinery > translation initiation > methionyl-tRNA formyltransferase

Organism: Petunia axillaris
Source: MapMan bin assignment (PLAZA 5.0)

Genes assigned to this bin (1):
- Peaxi162Scf00803g00420

Identifier: 17.7.3.1
Parent bin: Protein biosynthesis > organelle machinery > translation initiation
